KBase model GCF_000196855.1: D-Alanine metabolism
Organism: Leuconostoc gasicomitatum LMG 18811
3 reactions and 1 gene.
The model file names no subsystems; reactions are grouped by the subsystem or pathway that their identifiers have in BiGG, VMH, KEGG or MetaCyc, so a group may be only a fragment of its pathway.

1. alanine racemase (rxn00283_c0), EC 5.1.1.1
   L-Alanine <-> D-Alanine  (cytosol)
   Genes: alr and alr
   KEGG R00401

2. D-AlanineD-Alanine ligase (ADP-forming) (rxn00851_c0), EC 6.3.2.4
   ATP + 2 D-Alanine -> ADP + Phosphate + H+ + Ala-Ala  (cytosol)
   KEGG R01150

3. D-Alanine:2-oxoglutarate aminotransferase (rxn00849_c0), EC 2.6.1.21
   Pyruvate + D-Glutamate -> 2-Oxoglutarate + D-Alanine  (cytosol)
   KEGG R01148